A KEGG organism pathway
Organism: Sinomonas cyclohexanicum (Prokaryotes > Bacteria > Actinomycetota > Sinomonas)
The steps and any description are KEGG's general ones. This genome's genes are matched to them by orthology.

## Genes
* plcC_1 (SCMU_02190): phospholipase C, phosphocholine-specific [K01114; EC 3.1.4.3]
* plcC_2 (SCMU_31920): phospholipase C [K01114; EC 3.1.4.3]
* SCMU_36710: phosphoesterase [K01114; EC 3.1.4.3]
* SCMU_19050: hypothetical protein [K01497; EC 3.5.4.25]
* ribA_1 (SCMU_38210): GTP cyclohydrolase-2 [K01497; EC 3.5.4.25]
* ribA_2 (SCMU_40350): GTP cyclohydrolase II [K01497; EC 3.5.4.25]
* gadB (SCMU_31700): glutamate decarboxylase [K01580; EC 4.1.1.15]
* SCMU_17620: phospho-2-dehydro-3-deoxyheptonate aldolase [K01626; EC 2.5.1.54]
* SCMU_32560: phospho-2-dehydro-3-deoxyheptonate aldolase [K01626; EC 2.5.1.54]
* SCMU_19130: anthranilate synthase component I [K01657; EC 4.1.3.27]
* fadD_1 (SCMU_11270): long-chain-fatty-acid--CoA ligase [K01897; EC 6.2.1.3]
* fadD_2 (SCMU_12750): long-chain acyl-CoA synthetase [K01897; EC 6.2.1.3]
* SCMU_17560: long-chain-fatty-acid--CoA ligase [K01897; EC 6.2.1.3]
* SCMU_12290: hypothetical protein [K01997]
* SCMU_12280: hypothetical protein [K01998]
* SCMU_11350: branched-chain amino acid ABC transporter substrate-binding protein [K01999]
* SCMU_26480: peptide ABC transporter substrate-binding protein [K02035]
* secA (SCMU_26330): protein translocase subunit SecA [K03070; EC 7.4.2.8]
* secE (SCMU_30310): preprotein translocase subunit SecE [K03073]
* secG (SCMU_19840): preprotein translocase subunit SecG [K03075]
* secY (SCMU_29850): preprotein translocase subunit SecY [K03076]
* ffh (SCMU_23800): signal recognition particle protein [K03106; EC 3.6.5.4]
* ftsY (SCMU_23880): fused signal recognition particle receptor [K03110]
* SCMU_22030: preprotein translocase subunit YajC [K03210]
* SCMU_41660: YidC/Oxa1 family membrane protein insertase [K03217]
* SCMU_33330: CRP/FNR family transcriptional regulator, cyclic AMP receptor protein [K10914]
* SCMU_19020: riboflavin biosynthesis protein RibD [K11752; EC 3.5.4.26, 1.1.1.193]

This pathway is Quorum sensing - Sinomonas cyclohexanicum.
KEGG pathway ccyc02024
Class: Cellular Processes > Cellular community - prokaryotes
